A KEGG organism pathway
Organism: Bernardetia litoralis (Prokaryotes > Bacteria > Bacteroidota > Bernardetia)
Genes are placed on KEGG's reference pathway by orthology. The organism may not use every step.

## Reactions
Glutathione => Glutathione disulfide. Hydrogen peroxide + 2 Glutathione <=> Glutathione disulfide + 2 H2O (R00274, EC 1.11.1.9). Catalysed by glutathione peroxidase: Fleli_2272.
Glutathione => Cys-Gly + L-Glutamate. Glutathione + H2O <=> Cys-Gly + L-Glutamate (R00494, EC 3.4.19.13). Catalysed by gamma-glutamyltranspeptidase / glutathione hydrolase: Fleli_2907.
Cys-Gly => Glycine + L-Cysteine. Cys-Gly + H2O <=> L-Cysteine + Glycine (R00899, EC 3.4.11.1, 3.4.11.2). Catalysed by leucyl aminopeptidase: Fleli_3380; aminopeptidase N: Fleli_1120.
Glutathione + L-Amino acid => (5-L-Glutamyl)-L-amino acid + Cys-Gly. Glutathione + L-Amino acid <=> Cys-Gly + (5-L-Glutamyl)-L-amino acid (R01262, EC 2.3.2.2). Catalysed by gamma-glutamyltranspeptidase / glutathione hydrolase: Fleli_2907.
R-S-Glutathione => R-S-Cysteinylglycine + L-Glutamate. R-S-Glutathione + H2O <=> R-S-Cysteinylglycine + L-Glutamate (R03916, EC 2.3.2.2). Catalysed by gamma-glutamyltranspeptidase / glutathione hydrolase: Fleli_2907.
R-S-Cysteinylglycine => S-Substituted L-cysteine + Glycine. R-S-Cysteinylglycine + H2O <=> S-Substituted L-cysteine + Glycine (R04951, EC 3.4.11.1, 3.4.11.2). Catalysed by leucyl aminopeptidase: Fleli_3380; aminopeptidase N: Fleli_1120.
NADP+ => NADPH. Isocitrate + NADP+ <=> 2-Oxoglutarate + CO2 + NADPH + H+ (R00267, EC 1.1.1.42). Catalysed by isocitrate dehydrogenase: Fleli_0310.
Putrescine => Spermidine. S-Adenosylmethioninamine + Putrescine <=> 5'-Methylthioadenosine + Spermidine (R01920, EC 2.5.1.16). Catalysed by spermidine synthase: Fleli_0874, Fleli_1228.
Cadaverine => Aminopropylcadaverine. S-Adenosylmethioninamine + Cadaverine <=> 5'-Methylthioadenosine + Aminopropylcadaverine (R08359, EC 2.5.1.16). Catalysed by spermidine synthase: Fleli_0874, Fleli_1228.

## Compounds on the reference map, across all species
NADPH; NADP+; Acetyl-CoA; L-Glutamate; Glycine; Glutathione; Ascorbate; L-Ornithine; L-Cysteine; Glutathione disulfide; Putrescine; L-Amino acid; Spermidine; gamma-L-Glutamyl-L-cysteine; Spermine; RX; Cys-Gly; Cadaverine; 5-Oxoproline; Trypanothione; R-S-Glutathione; Trypanothione disulfide; Bis-gamma-glutamylcystine; (5-L-Glutamyl)-L-amino acid; Dehydroascorbate; S-Substituted L-cysteine; S-Substituted N-acetyl-L-cysteine; R-S-Cysteinylglycine; Glutathionylspermidine; Glutathionylspermine; Bis(glutathionyl)spermine; Bis(glutathionyl)spermine disulfide; Aminopropylcadaverine; Glutathionylaminopropylcadaverine; Homotrypanothione; Homotrypanothione disulfide; Tryparedoxin; Tryparedoxin disulfide

Name of this pathway: Glutathione metabolism - Bernardetia litoralis
KEGG pathway fli00480
Class: Metabolism > Metabolism of other amino acids

## Related pathways
Arginine biosynthesis; Alanine, aspartate and glutamate metabolism; Cysteine and methionine metabolism; Taurine and hypotaurine metabolism; Cyanoamino acid metabolism
